Cysteine Metabolism in Francisella tularensis subsp tularensis SCHU S4
Subsystem of EMBL GEMs Francisella tularensis subsp tularensis SCHU S4, a genome-scale metabolic model of Francisella tularensis subsp tularensis SCHU S4. It holds 10 reactions and 10 genes.
The model file names no subsystems; reactions are grouped by the subsystem or pathway that their identifiers have in BiGG, VMH, KEGG or MetaCyc, so a group may be only a fragment of its pathway.

1. Alanyl aminopeptidase (cys-gly), EC 3.4.13.18
   Cys-Gly + H2O -> L-Cysteine + Glycine  (cytosol)
   Genes: YP_170073.1 or YP_170184.1 or YP_170271.1 or YP_170677.1

2. Cysteine desulfurase
   L-Cysteine -> L-Alanine + Sulfur  (cytosol)
   Genes: YP_170184.1

3. Cysteine transaminase, EC 2.6.1.3
   2-Oxoglutarate + L-Cysteine <-> L-Glutamate + Mercaptopyruvate  (cytosol)

4. Sulfate adenyltransferase, EC 2.7.7.4
   ATP + GTP + H2O + Sulfate -> Adenosine 5'-phosphosulfate + GDP + Phosphate + Diphosphate  (cytosol)
   Genes: YP_169203.1

5. Adenylyl-sulfate kinase, EC 2.7.1.25
   Adenosine 5'-phosphosulfate + ATP -> ADP + H+ + 3'-Phosphoadenylyl sulfate  (cytosol)
   Genes: YP_169982.1

6. Phosphoadenylyl-sulfate reductase (thioredoxin), EC 1.8.4.8
   3'-Phosphoadenylyl sulfate + Reduced thioredoxin -> 2 H+ + Adenosine 3',5'-bisphosphate + Sulfite + Oxidized thioredoxin  (cytosol)
   Genes: YP_170383.1

7. 3',5'-bisphosphate nucleotidase, EC 3.1.3.7
   H2O + Adenosine 3',5'-bisphosphate -> AMP + Phosphate  (cytosol)

8. Phosphoadenylyl-sulfate reductase (glutaredoxin), EC 1.8.4.8
   Glutaredoxin (reduced) + 3'-Phosphoadenylyl sulfate -> Glutaredoxin (oxidized) + 2 H+ + Adenosine 3',5'-bisphosphate + Sulfite  (cytosol)
   Genes: YP_169142.1 or YP_169562.1

9. Serine O-acetyltransferase, EC 2.3.1.30
   Acetyl-CoA + L-Serine <-> O-Acetyl-L-serine + Coenzyme A  (cytosol)

10. Cysteine synthase, EC 2.5.1.65
   O-Acetyl-L-serine + Hydrogen sulfide -> Acetate + L-Cysteine + H+  (cytosol)
   Genes: YP_170242.1